A KEGG organism pathway
Organism: Lawsonibacter asaccharolyticus (Prokaryotes > Bacteria > Clostridia > Lawsonibacter)
Genes are placed on KEGG's reference pathway by orthology. The organism may not use every step.

Reactions
Acetyl-CoA <=> Acetoacetyl-CoA. 2 Acetyl-CoA <=> CoA + Acetoacetyl-CoA (R00238, EC 2.3.1.9). Catalysed by acetyl-CoA C-acetyltransferase: L9O85_00125, L9O85_02235, L9O85_11515.
(S)-3-Hydroxy-3-methylglutaryl-CoA => Acetoacetate + Acetyl-CoA. (S)-3-Hydroxy-3-methylglutaryl-CoA <=> Acetyl-CoA + Acetoacetate (R01360, EC 4.1.3.4). Catalysed by hydroxymethylglutaryl-CoA lyase: L9O85_13320.
Acetoacetyl-CoA <=> Acetoacetate. Acetoacetyl-CoA + Acetate <=> Acetoacetate + Acetyl-CoA (R01359, EC 2.8.3.8). Catalysed by acetate CoA-transferase: L9O85_02620.
Propan-2-ol <=> Acetone. Propan-2-ol + NAD+ <=> Acetone + NADH + H+ (R10703, EC 1.1.1.-). Catalysed by alcohol dehydrogenase: L9O85_07810.
Pyruvate => Acetyl-CoA. Acetyl-CoA + Formate <=> CoA + Pyruvate (R00212, EC 2.3.1.54). Catalysed by formate C-acetyltransferase: pflB (L9O85_01405).
Pyruvate => (S)-2-Acetolactate. (S)-2-Acetolactate + CO2 <=> 2 Pyruvate (R00226, EC 2.2.1.6). Catalysed by acetolactate synthase I/II/III large subunit: ilvB (L9O85_01630), ilvB (L9O85_01640), L9O85_05315, L9O85_13280; acetolactate synthase I/III small subunit: ilvN (L9O85_01625), ilvN (L9O85_01635).
Pyruvate => Acetyl-CoA. 2 Reduced ferredoxin + Acetyl-CoA + CO2 + 2 H+ <=> 2 Oxidized ferredoxin + Pyruvate + CoA (R01196, EC 1.2.7.1). Catalysed by pyruvate-ferredoxin/flavodoxin oxidoreductase: nifJ (L9O85_13020).
Butanal => Butanoyl-CoA. Butanal + CoA + NAD+ <=> Butanoyl-CoA + NADH + H+ (R01172, EC 1.2.1.10). Catalysed by acetaldehyde dehydrogenase / alcohol dehydrogenase: adhE (L9O85_02710).
Butanoyl-CoA <=> Butanoylphosphate. Butanoyl-CoA + Orthophosphate <=> CoA + Butanoylphosphate (R01174, EC 2.3.1.19). Catalysed by phosphate butyryltransferase: L9O85_08565.
Butanoyl-CoA => Crotonoyl-CoA. Butanoyl-CoA + FAD <=> FADH2 + Crotonoyl-CoA (R01175, EC 1.3.8.1). Catalysed by butyryl-CoA dehydrogenase: L9O85_04180.
Butanoyl-CoA <=> Butanoic acid. Butanoyl-CoA + Acetate <=> Butanoic acid + Acetyl-CoA (R01179, EC 2.8.3.8). Catalysed by acetate CoA-transferase: L9O85_02620.
Butanoic acid <=> Butanoylphosphate. ATP + Butanoic acid <=> ADP + Butanoylphosphate (R01688, EC 2.7.2.7). Catalysed by butyrate kinase: buk (L9O85_08570).
Crotonoyl-CoA <=> (S)-3-Hydroxybutanoyl-CoA. (S)-3-Hydroxybutanoyl-CoA <=> Crotonoyl-CoA + H2O (R03026, EC 4.2.1.150). Catalysed by short-chain-enoyl-CoA hydratase: L9O85_02230, L9O85_04190, L9O85_11520.
(S)-3-Hydroxybutanoyl-CoA <=> Acetoacetyl-CoA. (S)-3-Hydroxybutanoyl-CoA + NADP+ <=> Acetoacetyl-CoA + NADPH + H+ (R01976, EC 1.1.1.157). Catalysed by 3-hydroxybutyryl-CoA dehydrogenase: L9O85_02245, L9O85_04185, L9O85_11510.
(R)-3-Hydroxybutanoyl-CoA <=> Acetoacetyl-CoA. (R)-3-Hydroxybutanoyl-CoA + NADP+ <=> Acetoacetyl-CoA + NADPH + H+ (R01977, EC 1.1.1.36). Catalysed by acetoacetyl-CoA reductase: L9O85_12680.
2-Hydroxyglutarate <=> 2-Hydroxyglutaryl-CoA. Acetyl-CoA + 2-Hydroxyglutarate <=> Acetate + 2-Hydroxyglutaryl-CoA (R04000, EC 2.8.3.12). Catalysed by glutaconate CoA-transferase, subunit A: L9O85_09840; glutaconate CoA-transferase, subunit B: L9O85_09835.
Glutaconyl-1-CoA => Crotonoyl-CoA. Glutaconyl-1-CoA <=> Crotonoyl-CoA + CO2 (R03028, EC 7.2.4.5). Catalysed by glutaconyl-CoA decarboxylase subunit alpha: L9O85_09830; carboxybiotin decarboxylase: L9O85_05205, L9O85_09795; glutaconyl-CoA/methylmalonyl-CoA decarboxylase subunit gamma: L9O85_09800, L9O85_09805.

The pathway described above: Butanoate metabolism - Lawsonibacter asaccharolyticus
KEGG pathway lasa00650
Class: Metabolism > Carbohydrate metabolism
